# Cagra.25389s0001 targets

Organism: Capsella grandiflora
Source: PlantRegMap
Method: promoter scan with the factor's binding motif, no further support

Genes with the motif in their promoter (1435):
Cagra.0001s0009, Cagra.0001s0018, Cagra.0003s0010, Cagra.0003s0039, Cagra.0007s0011, Cagra.0007s0031, Cagra.0007s0045, Cagra.0007s0060, Cagra.0007s0070, Cagra.0007s0071, Cagra.0013s0003, Cagra.0016s0005, Cagra.0026s0003, Cagra.0026s0022, Cagra.0026s0073, Cagra.0026s0075, Cagra.0043s0005, Cagra.0043s0014, Cagra.0043s0025, Cagra.0050s0004, Cagra.0050s0010, Cagra.0050s0011, Cagra.0050s0024, Cagra.0050s0036, Cagra.0050s0057,
Cagra.0050s0083, Cagra.0050s0101, Cagra.0050s0102, Cagra.0050s0105, Cagra.0050s0115, Cagra.0050s0116, Cagra.0050s0127, Cagra.0050s0128, Cagra.0050s0136, Cagra.0056s0001, Cagra.0056s0012, Cagra.0056s0026, Cagra.0056s0028, Cagra.0062s0029, Cagra.0064s0002, Cagra.0084s0036, Cagra.0084s0056, Cagra.0084s0067, Cagra.0086s0029, Cagra.0086s0040, Cagra.0086s0058, Cagra.0086s0060, Cagra.0094s0004, Cagra.0094s0011, Cagra.0094s0022,
Cagra.0096s0008, Cagra.0096s0014, Cagra.0096s0015, Cagra.0096s0026, Cagra.0096s0041, Cagra.0096s0045, Cagra.0096s0062, Cagra.0096s0065, Cagra.0096s0075, Cagra.0096s0076, Cagra.0096s0082, Cagra.0104s0019, Cagra.0104s0020, Cagra.0114s0012, Cagra.0114s0016, Cagra.0114s0028, Cagra.0114s0038, Cagra.0114s0040, Cagra.0114s0051, Cagra.0114s0060, Cagra.0120s0003, Cagra.0133s0004, Cagra.0133s0009, Cagra.0133s0028, Cagra.0133s0035,
Cagra.0133s0057, Cagra.0133s0061, Cagra.0133s0062, Cagra.0133s0072, Cagra.0133s0081, Cagra.0133s0123, Cagra.0133s0127, Cagra.0147s0032, Cagra.0147s0059, Cagra.0147s0064, Cagra.0147s0071, Cagra.0149s0003, Cagra.0149s0005, Cagra.0154s0002, Cagra.0154s0004, Cagra.0154s0016, Cagra.0154s0036, Cagra.0154s0037, Cagra.0157s0002, Cagra.0157s0012, Cagra.0157s0013, Cagra.0159s0001, Cagra.0159s0003, Cagra.0159s0004, Cagra.0160s0005,
Cagra.0173s0007, Cagra.0173s0011, Cagra.0179s0024, Cagra.0179s0031, Cagra.0202s0033, Cagra.0202s0044, Cagra.0202s0057, Cagra.0216s0012, Cagra.0228s0040, Cagra.0228s0067, Cagra.0239s0002, Cagra.0239s0013, Cagra.0239s0027, Cagra.0239s0050, Cagra.0239s0067, Cagra.0239s0071, Cagra.0244s0007, Cagra.0248s0008, Cagra.0248s0009, Cagra.0248s0010, Cagra.0248s0018, Cagra.0248s0028, Cagra.0248s0043, Cagra.0248s0088, Cagra.0248s0107,
Cagra.0248s0112, Cagra.0255s0006, Cagra.0255s0007, Cagra.0255s0021, Cagra.0255s0030, Cagra.0263s0005, Cagra.0263s0015, Cagra.0263s0025, Cagra.0277s0007, Cagra.0277s0022, Cagra.0301s0010, Cagra.0301s0012, Cagra.0301s0027, Cagra.0301s0042, Cagra.0301s0055, Cagra.0301s0067, Cagra.0316s0036, Cagra.0316s0046, Cagra.0316s0081, Cagra.0334s0009, Cagra.0334s0015, Cagra.0338s0013, Cagra.0338s0014, Cagra.0338s0020, Cagra.0342s0006,
Cagra.0342s0035, Cagra.0342s0036, Cagra.0342s0054, Cagra.0352s0016, Cagra.0352s0018, Cagra.0352s0037, Cagra.0380s0019, Cagra.0380s0020, Cagra.0380s0057, Cagra.0381s0005, Cagra.0389s0011, Cagra.0402s0004, Cagra.0402s0022, Cagra.0402s0040, Cagra.0402s0052, Cagra.0406s0006, Cagra.0407s0005, Cagra.0410s0008, Cagra.0410s0015, Cagra.0430s0016, Cagra.0430s0034, Cagra.0430s0035, Cagra.0430s0042, Cagra.0430s0050, Cagra.0434s0007,
Cagra.0434s0008, Cagra.0434s0025, Cagra.0434s0029, Cagra.0434s0039, Cagra.0434s0070, Cagra.0447s0006, Cagra.0447s0014, Cagra.0448s0013, Cagra.0448s0032, Cagra.0448s0050, Cagra.0450s0008, Cagra.0462s0002, Cagra.0483s0014, Cagra.0483s0036, Cagra.0483s0063, Cagra.0483s0078, Cagra.0487s0013, Cagra.0493s0006, Cagra.0495s0015, Cagra.0495s0047, Cagra.0495s0050, Cagra.0495s0061, Cagra.0495s0070, Cagra.0509s0002, Cagra.0531s0014,
Cagra.0534s0007, Cagra.0534s0038, Cagra.0535s0001, Cagra.0537s0017, Cagra.0538s0002, Cagra.0541s0002, Cagra.0542s0003, Cagra.0542s0010, Cagra.0542s0039, Cagra.0542s0052, Cagra.0542s0054, Cagra.0551s0005, Cagra.0551s0014, Cagra.0551s0044, Cagra.0558s0005, Cagra.0562s0010, Cagra.0562s0046, Cagra.0562s0053, Cagra.0563s0005, Cagra.0566s0006, Cagra.0566s0009, Cagra.0567s0012, Cagra.0567s0014, Cagra.0568s0009, Cagra.0568s0025,
Cagra.0568s0026, Cagra.0568s0087, Cagra.0568s0088, Cagra.0568s0103, Cagra.0568s0125, Cagra.0568s0144, Cagra.0568s0197, Cagra.0568s0198, Cagra.0568s0205, Cagra.0568s0206, Cagra.0568s0220, Cagra.0568s0240, Cagra.0569s0005, Cagra.0569s0030, Cagra.0570s0033, Cagra.0570s0034, Cagra.0570s0036, Cagra.0573s0002, Cagra.0578s0002, Cagra.0578s0008, Cagra.0578s0014, Cagra.0578s0015, Cagra.0578s0016, Cagra.0578s0017, Cagra.0578s0023,
Cagra.0578s0054, Cagra.0578s0078, Cagra.0578s0080, Cagra.0592s0001, Cagra.0596s0006, Cagra.0596s0051, Cagra.0596s0063, Cagra.0605s0029, Cagra.0605s0037, Cagra.0605s0079, Cagra.0605s0089, Cagra.0605s0091, Cagra.0609s0004, Cagra.0612s0006, Cagra.0612s0009, Cagra.0612s0027, Cagra.0612s0048, Cagra.0612s0075, Cagra.0612s0079, Cagra.0613s0004, Cagra.0613s0011, Cagra.0622s0004, Cagra.0622s0018, Cagra.0628s0001, Cagra.0628s0005,
Cagra.0635s0028, Cagra.0643s0002, Cagra.0664s0012, Cagra.0664s0027, Cagra.0664s0044, Cagra.0664s0053, Cagra.0664s0054, Cagra.0664s0057, Cagra.0666s0023, Cagra.0684s0001, Cagra.0684s0012, Cagra.0684s0035, Cagra.0686s0001, Cagra.0686s0021, Cagra.0686s0042, Cagra.0686s0058, Cagra.0686s0059, Cagra.0686s0089, Cagra.0690s0001, Cagra.0690s0004, Cagra.0690s0011, Cagra.0690s0012, Cagra.0690s0036, Cagra.0690s0046, Cagra.0690s0047,
Cagra.0690s0049, Cagra.0690s0056, Cagra.0698s0017, Cagra.0698s0021, Cagra.0698s0024, Cagra.0701s0019, Cagra.0712s0003, Cagra.0712s0006, Cagra.0712s0016, Cagra.0712s0017, Cagra.0712s0028, Cagra.0712s0029, Cagra.0716s0009, Cagra.0716s0031, Cagra.0716s0053, Cagra.0716s0054, Cagra.0751s0025, Cagra.0753s0010, Cagra.0769s0008, Cagra.0769s0022, Cagra.0779s0003, Cagra.0779s0005, Cagra.0779s0007, Cagra.0779s0008, Cagra.0779s0016,
Cagra.0787s0011, Cagra.0787s0014, Cagra.0796s0002, Cagra.0796s0027, Cagra.0796s0028, Cagra.0799s0014, Cagra.0799s0068, Cagra.0799s0075, Cagra.0799s0100, Cagra.0802s0009, Cagra.0808s0012, Cagra.0812s0023, Cagra.0812s0024, Cagra.0821s0001, Cagra.0821s0002, Cagra.0821s0004, Cagra.0824s0018, Cagra.0824s0019, Cagra.0824s0023, Cagra.0824s0059, Cagra.0824s0070, Cagra.0824s0071, Cagra.0824s0102, Cagra.0824s0104, Cagra.0824s0115,
Cagra.0824s0130, Cagra.0834s0028, Cagra.0834s0045, Cagra.0834s0048, Cagra.0834s0049, Cagra.0844s0010, Cagra.0844s0040, Cagra.0844s0042, Cagra.0860s0002, Cagra.0860s0008, Cagra.0860s0021, Cagra.0860s0032, Cagra.0873s0003, Cagra.0876s0028, Cagra.0878s0007, Cagra.0878s0008, Cagra.0884s0002, Cagra.0884s0010, Cagra.0888s0032, Cagra.0891s0007, Cagra.0891s0036, Cagra.0891s0045, Cagra.0891s0046, Cagra.0891s0047, Cagra.0891s0048,
Cagra.0891s0092, Cagra.0894s0001, Cagra.0894s0010, Cagra.0897s0007, Cagra.0897s0010, Cagra.0897s0026, Cagra.0897s0027, Cagra.0897s0052, Cagra.0897s0053, Cagra.0897s0073, Cagra.0897s0088, Cagra.0897s0090, Cagra.0906s0001, Cagra.0909s0002, Cagra.0909s0016, Cagra.0909s0021, Cagra.0909s0028, Cagra.0909s0029, Cagra.0917s0008, Cagra.0917s0018, Cagra.0917s0022, Cagra.0917s0036, Cagra.0917s0040, Cagra.0917s0047, Cagra.0917s0052,
Cagra.0917s0054, Cagra.0917s0065, Cagra.0917s0077, Cagra.0917s0086, Cagra.0922s0012, Cagra.0925s0005, Cagra.0925s0006, Cagra.0925s0031, Cagra.0925s0053, Cagra.0925s0069, Cagra.0926s0030, Cagra.0926s0073, Cagra.0926s0075, Cagra.0926s0076, Cagra.0932s0010, Cagra.0943s0007, Cagra.0946s0008, Cagra.0946s0016, Cagra.0946s0045, Cagra.0959s0004, Cagra.0964s0009, Cagra.0982s0003, Cagra.0993s0057, Cagra.0993s0083, Cagra.0993s0105,
Cagra.0993s0108, Cagra.0993s0112, Cagra.0998s0002, Cagra.0998s0018, Cagra.1004s0001, Cagra.1013s0001, Cagra.1013s0027, Cagra.1013s0037, Cagra.1013s0048, Cagra.1013s0058, Cagra.10198s0007, Cagra.10303s0003, Cagra.10304s0018, Cagra.10339s0001, Cagra.1036s0007, Cagra.1036s0026, Cagra.1036s0027, Cagra.1036s0053, Cagra.1036s0061, Cagra.1036s0066, Cagra.10374s0002, Cagra.10399s0006, Cagra.10420s0001, Cagra.10427s0028, Cagra.10427s0030,
Cagra.1043s0023, Cagra.1043s0031, Cagra.1043s0034, Cagra.10445s0004, Cagra.10445s0005, Cagra.10510s0006, Cagra.1051s0002, Cagra.10629s0001, Cagra.1062s0035, Cagra.10733s0002, Cagra.10786s0001, Cagra.1078s0009, Cagra.1078s0017, Cagra.1078s0019, Cagra.1080s0007, Cagra.1080s0010, Cagra.1080s0017, Cagra.10840s0009, Cagra.10840s0010, Cagra.10840s0020, Cagra.1085s0008, Cagra.1085s0015, Cagra.1085s0030, Cagra.1085s0043, Cagra.1085s0062,
Cagra.1085s0063, Cagra.1085s0074, Cagra.1085s0075, Cagra.1085s0079, Cagra.1095s0002, Cagra.1097s0005, Cagra.1100s0001, Cagra.11075s0001, Cagra.1111s0036, Cagra.11199s0001, Cagra.11216s0007, Cagra.1125s0014, Cagra.11292s0001, Cagra.1131s0011, Cagra.1131s0014, Cagra.1136s0009, Cagra.1136s0015, Cagra.11446s0003, Cagra.1148s0009, Cagra.1148s0011, Cagra.1148s0012, Cagra.1148s0013, Cagra.1148s0015, Cagra.11502s0008, Cagra.1150s0005,
Cagra.1150s0013, Cagra.11546s0002, Cagra.11546s0003, Cagra.11546s0010, Cagra.11546s0016, Cagra.1157s0002, Cagra.1157s0017, Cagra.1157s0020, Cagra.1157s0023, Cagra.1157s0029, Cagra.11598s0010, Cagra.1189s0016, Cagra.1194s0006, Cagra.1194s0014, Cagra.1194s0029, Cagra.1194s0061, Cagra.1194s0068, Cagra.1194s0069, Cagra.1195s0005, Cagra.1195s0014, Cagra.12076s0004, Cagra.1209s0008, Cagra.12113s0010, Cagra.1211s0017, Cagra.1212s0001,
Cagra.12145s0001, Cagra.1216s0008, Cagra.1216s0010, Cagra.12196s0004, Cagra.1220s0002, Cagra.12252s0001, Cagra.1225s0012, Cagra.1225s0014, Cagra.1225s0016, Cagra.1225s0038, Cagra.1225s0043, Cagra.1225s0069, Cagra.1225s0070, Cagra.1225s0090, Cagra.1225s0092, Cagra.1226s0004, Cagra.1226s0033, Cagra.1226s0079, Cagra.1226s0091, Cagra.1226s0104, Cagra.1226s0105, Cagra.1232s0023, Cagra.12428s0005, Cagra.12428s0014, Cagra.1249s0011,
Cagra.12588s0001, Cagra.1262s0022, Cagra.1262s0030, Cagra.1262s0034, Cagra.1262s0035, Cagra.1262s0041, Cagra.1262s0042, Cagra.1264s0002, Cagra.1264s0013, Cagra.1268s0008, Cagra.1268s0041, Cagra.1300s0004, Cagra.13056s0003, Cagra.13056s0007, Cagra.13056s0009, Cagra.1305s0020, Cagra.1305s0029, Cagra.13073s0001, Cagra.1317s0007, Cagra.1317s0013, Cagra.1317s0014, Cagra.1317s0018, Cagra.1317s0046, Cagra.1317s0056, Cagra.1317s0057,
Cagra.1317s0058, Cagra.1317s0083, Cagra.13237s0003, Cagra.13316s0004, Cagra.1336s0017, Cagra.13389s0007, Cagra.13424s0004, Cagra.1360s0002, Cagra.13611s0002, Cagra.13611s0003, Cagra.1361s0030, Cagra.1361s0042, Cagra.1361s0047, Cagra.1361s0056, Cagra.1361s0071, Cagra.1365s0008, Cagra.1365s0028, Cagra.1365s0036, Cagra.1365s0090, Cagra.1365s0094, Cagra.1365s0109, Cagra.1372s0035, Cagra.13768s0001, Cagra.1378s0002, Cagra.1383s0031,
Cagra.1383s0062, Cagra.1390s0002, Cagra.1390s0006, Cagra.1390s0019, Cagra.1390s0020, Cagra.1390s0028, Cagra.1398s0009, Cagra.1398s0020, Cagra.1398s0042, Cagra.14026s0003, Cagra.14254s0001, Cagra.14254s0002, Cagra.14283s0001, Cagra.1429s0006, Cagra.1443s0001, Cagra.1443s0005, Cagra.1443s0015, Cagra.1443s0016, Cagra.14513s0001, Cagra.1451s0014, Cagra.1472s0012, Cagra.14743s0001, Cagra.14900s0004, Cagra.14982s0007, Cagra.15017s0001,
Cagra.15036s0002, Cagra.15036s0006, Cagra.15036s0007, Cagra.15036s0011, Cagra.15036s0017, Cagra.15036s0036, Cagra.15036s0042, Cagra.15036s0046, Cagra.15046s0002, Cagra.1504s0007, Cagra.1504s0013, Cagra.1504s0022, Cagra.1504s0063, Cagra.1504s0064, Cagra.1508s0009, Cagra.1508s0035, Cagra.1508s0064, Cagra.1508s0068, Cagra.1508s0069, Cagra.1508s0076, Cagra.1508s0082, Cagra.1508s0119, Cagra.1508s0122, Cagra.1508s0139, Cagra.1508s0140,
Cagra.1508s0152, Cagra.1508s0172, Cagra.1511s0007, Cagra.1517s0025, Cagra.1517s0038, Cagra.1517s0039, Cagra.1517s0043, Cagra.1517s0044, Cagra.15225s0006, Cagra.15322s0001, Cagra.1535s0011, Cagra.1535s0015, Cagra.1536s0004, Cagra.1536s0008, Cagra.1536s0011, Cagra.1549s0007, Cagra.1561s0028, Cagra.1561s0036, Cagra.1561s0046, Cagra.1561s0047, Cagra.1561s0053, Cagra.1561s0054, Cagra.1562s0002, Cagra.1562s0020, Cagra.1562s0039,
Cagra.15650s0001, Cagra.1569s0006, Cagra.1569s0010, Cagra.1569s0019, Cagra.15722s0001, Cagra.15822s0006, Cagra.1595s0001, Cagra.1597s0010, Cagra.1597s0011, Cagra.1597s0012, Cagra.1597s0018, Cagra.1597s0020, Cagra.16070s0004, Cagra.1613s0010, Cagra.1618s0017, Cagra.16209s0003, Cagra.1626s0021, Cagra.1629s0040, Cagra.1629s0057, Cagra.1629s0058, Cagra.1629s0060, Cagra.1629s0070, Cagra.1629s0078, Cagra.1629s0093, Cagra.1632s0002,
Cagra.1632s0008, Cagra.1636s0011, Cagra.1637s0008, Cagra.1637s0009, Cagra.1642s0012, Cagra.1642s0033, Cagra.1642s0036, Cagra.1642s0042, Cagra.1642s0055, Cagra.1642s0056, Cagra.1642s0082, Cagra.1642s0103, Cagra.1642s0108, Cagra.16459s0003, Cagra.1655s0016, Cagra.1655s0028, Cagra.1655s0059, Cagra.1655s0066, Cagra.1659s0002, Cagra.1659s0009, Cagra.16630s0011, Cagra.1670s0007, Cagra.1671s0002, Cagra.1671s0008, Cagra.1671s0012,
Cagra.1671s0013, Cagra.1671s0016, Cagra.1671s0031, Cagra.1671s0036, Cagra.1671s0049, Cagra.1671s0055, Cagra.1671s0061, Cagra.1671s0080, Cagra.1671s0085, Cagra.1671s0091, Cagra.1671s0092, Cagra.1671s0095, Cagra.1671s0115, Cagra.1671s0116, Cagra.1671s0120, Cagra.1671s0136, Cagra.1671s0148, Cagra.1671s0157, Cagra.1671s0181, Cagra.1671s0187, Cagra.1671s0192, Cagra.1671s0212, Cagra.1671s0215, Cagra.1671s0241, Cagra.1671s0249,
Cagra.1671s0255, Cagra.1671s0263, Cagra.1671s0269, Cagra.1671s0271, Cagra.1671s0272, Cagra.1671s0287, Cagra.1671s0307, Cagra.1671s0312, Cagra.1671s0324, Cagra.1671s0326, Cagra.1671s0332, Cagra.1671s0333, Cagra.1671s0370, Cagra.1671s0371, Cagra.1671s0386, Cagra.1681s0029, Cagra.1681s0030, Cagra.1681s0054, Cagra.1681s0055, Cagra.1681s0057, Cagra.1681s0058, Cagra.16943s0005, Cagra.1695s0008, Cagra.1695s0010, Cagra.1695s0012,
Cagra.1702s0002, Cagra.1707s0001, Cagra.17175s0001, Cagra.17175s0002, Cagra.1718s0011, Cagra.17198s0001, Cagra.1725s0016, Cagra.1725s0025, Cagra.1725s0027, Cagra.1725s0038, Cagra.1725s0040, Cagra.1725s0062, Cagra.1725s0074, Cagra.1725s0075, Cagra.1725s0076, Cagra.1725s0087, Cagra.1725s0117, Cagra.1725s0130, Cagra.1725s0133, Cagra.1725s0135, Cagra.1725s0139, Cagra.1725s0143, Cagra.1735s0001, Cagra.1735s0003, Cagra.1735s0007,
Cagra.1742s0017, Cagra.1742s0036, Cagra.1761s0007, Cagra.17733s0001, Cagra.1777s0011, Cagra.1777s0017, Cagra.1777s0027, Cagra.1777s0040, Cagra.1777s0041, Cagra.17899s0003, Cagra.17899s0004, Cagra.18080s0002, Cagra.18121s0002, Cagra.1822s0018, Cagra.1822s0022, Cagra.1822s0083, Cagra.1838s0019, Cagra.1838s0022, Cagra.1838s0025, Cagra.1838s0039, Cagra.1838s0047, Cagra.18459s0005, Cagra.1850s0010, Cagra.1850s0024, Cagra.1850s0026,
Cagra.1876s0007, Cagra.1889s0001, Cagra.1889s0014, Cagra.1889s0015, Cagra.1891s0008, Cagra.1912s0006, Cagra.1914s0015, Cagra.1914s0018, Cagra.19171s0004, Cagra.1917s0011, Cagra.1917s0012, Cagra.1917s0015, Cagra.19206s0001, Cagra.19262s0001, Cagra.1952s0017, Cagra.1954s0008, Cagra.19572s0002, Cagra.19576s0002, Cagra.19576s0003, Cagra.19594s0003, Cagra.1961s0004, Cagra.1961s0066, Cagra.1961s0077, Cagra.1968s0002, Cagra.1968s0007,
Cagra.1968s0015, Cagra.1968s0023, Cagra.1968s0046, Cagra.1968s0049, Cagra.1968s0069, Cagra.1968s0090, Cagra.1968s0104, Cagra.1968s0108, Cagra.1968s0110, Cagra.1968s0120, Cagra.19778s0002, Cagra.1981s0002, Cagra.1986s0003, Cagra.1986s0009, Cagra.2021s0005, Cagra.2026s0011, Cagra.2027s0010, Cagra.20869s0001, Cagra.20869s0002, Cagra.2087s0002, Cagra.20893s0002, Cagra.2098s0048, Cagra.2098s0061, Cagra.2098s0062, Cagra.2098s0065,
Cagra.2098s0082, Cagra.2104s0008, Cagra.2108s0001, Cagra.21096s0003, Cagra.2117s0023, Cagra.2117s0027, Cagra.2117s0039, Cagra.2117s0046, Cagra.2117s0052, Cagra.2117s0068, Cagra.2145s0002, Cagra.2174s0003, Cagra.2175s0011, Cagra.2175s0015, Cagra.2175s0027, Cagra.2175s0028, Cagra.2175s0040, Cagra.2179s0004, Cagra.2179s0005, Cagra.2179s0016, Cagra.2179s0018, Cagra.2179s0053, Cagra.2181s0004, Cagra.2186s0001, Cagra.21934s0002,
Cagra.2197s0009, Cagra.2197s0046, Cagra.21986s0004, Cagra.2231s0009, Cagra.2235s0011, Cagra.2235s0026, Cagra.2235s0036, Cagra.2236s0001, Cagra.2236s0002, Cagra.2236s0030, Cagra.2236s0032, Cagra.2238s0003, Cagra.2238s0016, Cagra.2238s0029, Cagra.2238s0031, Cagra.2238s0061, Cagra.2238s0069, Cagra.2238s0076, Cagra.2238s0085, Cagra.2238s0087, Cagra.2238s0091, Cagra.2240s0005, Cagra.2240s0021, Cagra.2240s0022, Cagra.2240s0031,
Cagra.2240s0032, Cagra.2240s0045, Cagra.2240s0054, Cagra.22469s0001, Cagra.2252s0005, Cagra.2252s0009, Cagra.22660s0001, Cagra.22732s0001, Cagra.2281s0003, Cagra.2281s0005, Cagra.2281s0018, Cagra.22847s0003, Cagra.22987s0001, Cagra.2306s0025, Cagra.2315s0010, Cagra.2328s0001, Cagra.2329s0003, Cagra.2329s0006, Cagra.2346s0012, Cagra.2350s0008, Cagra.2350s0009, Cagra.2350s0013, Cagra.2350s0014, Cagra.2350s0031, Cagra.2350s0032,
Cagra.2350s0033, Cagra.2350s0050, Cagra.2350s0055, Cagra.2350s0077, Cagra.2350s0078, Cagra.2374s0024, Cagra.2374s0027, Cagra.2374s0050, Cagra.2374s0059, Cagra.2383s0012, Cagra.23907s0008, Cagra.23907s0017, Cagra.24049s0007, Cagra.2418s0028, Cagra.2428s0008, Cagra.24333s0001, Cagra.24333s0004, Cagra.24333s0005, Cagra.2438s0009, Cagra.2438s0022, Cagra.2438s0034, Cagra.2438s0035, Cagra.2440s0001, Cagra.2440s0006, Cagra.2453s0013,
Cagra.24541s0001, Cagra.2471s0018, Cagra.2471s0049, Cagra.2471s0051, Cagra.2471s0052, Cagra.2489s0009, Cagra.2495s0007, Cagra.2495s0014, Cagra.2495s0021, Cagra.2495s0029, Cagra.24962s0001, Cagra.25155s0006, Cagra.2515s0073, Cagra.2519s0017, Cagra.2519s0029, Cagra.25238s0001, Cagra.25489s0008, Cagra.2564s0010, Cagra.2564s0016, Cagra.2564s0028, Cagra.2564s0031, Cagra.25796s0001, Cagra.2584s0012, Cagra.25917s0001, Cagra.25917s0011,
Cagra.2622s0015, Cagra.2622s0019, Cagra.2622s0021, Cagra.2622s0022, Cagra.2622s0029, Cagra.2623s0008, Cagra.2623s0009, Cagra.2625s0020, Cagra.2629s0002, Cagra.2629s0007, Cagra.2636s0002, Cagra.2636s0012, Cagra.2636s0027, Cagra.2637s0002, Cagra.2637s0007, Cagra.26390s0003, Cagra.2641s0021, Cagra.2662s0005, Cagra.2662s0007, Cagra.2675s0006, Cagra.2692s0002, Cagra.2692s0019, Cagra.2692s0025, Cagra.2692s0030, Cagra.2692s0036,
Cagra.2692s0037, Cagra.27205s0001, Cagra.2761s0004, Cagra.2771s0007, Cagra.2774s0007, Cagra.2774s0015, Cagra.2776s0020, Cagra.2830s0002, Cagra.2848s0005, Cagra.2848s0014, Cagra.2848s0015, Cagra.2848s0028, Cagra.2848s0029, Cagra.2848s0032, Cagra.2848s0054, Cagra.2848s0081, Cagra.2848s0088, Cagra.2848s0089, Cagra.2848s0090, Cagra.2849s0004, Cagra.2849s0011, Cagra.2849s0012, Cagra.2864s0001, Cagra.2864s0002, Cagra.2864s0004,
Cagra.2897s0022, Cagra.2925s0003, Cagra.2925s0008, Cagra.2925s0018, Cagra.2925s0043, Cagra.2935s0014, Cagra.2956s0002, Cagra.2961s0038, Cagra.29644s0001, Cagra.2969s0005, Cagra.2969s0011, Cagra.2991s0004, Cagra.2991s0017, Cagra.2991s0027, Cagra.2991s0037, Cagra.2991s0059, Cagra.3025s0006, Cagra.3055s0009, Cagra.3055s0015, Cagra.3126s0015, Cagra.3132s0028, Cagra.3134s0011, Cagra.3166s0007, Cagra.3166s0042, Cagra.3166s0055,
Cagra.3182s0001, Cagra.3262s0009, Cagra.3262s0027, Cagra.3264s0004, Cagra.3264s0014, Cagra.3264s0015, Cagra.3271s0009, Cagra.3325s0004, Cagra.3343s0003, Cagra.3344s0003, Cagra.3346s0019, Cagra.3346s0028, Cagra.3356s0012, Cagra.3356s0035, Cagra.3356s0041, Cagra.3356s0059, Cagra.3356s0061, Cagra.3356s0062, Cagra.3356s0064, Cagra.3356s0065, Cagra.3359s0003, Cagra.3359s0008, Cagra.3364s0015, Cagra.3366s0011, Cagra.3366s0013,
Cagra.3373s0026, Cagra.3373s0030, Cagra.3373s0039, Cagra.3373s0055, Cagra.3380s0002, Cagra.3380s0007, Cagra.3392s0001, Cagra.3392s0003, Cagra.3434s0001, Cagra.3467s0014, Cagra.3467s0043, Cagra.3467s0046, Cagra.3467s0056, Cagra.3474s0003, Cagra.3474s0022, Cagra.3489s0002, Cagra.3501s0019, Cagra.3501s0033, Cagra.3501s0039, Cagra.3501s0043, Cagra.3501s0046, Cagra.3501s0062, Cagra.3501s0078, Cagra.3501s0086, Cagra.3501s0096,
Cagra.3501s0115, Cagra.3501s0126, Cagra.3501s0127, Cagra.3501s0141, Cagra.3501s0163, Cagra.3514s0013, Cagra.3517s0017, Cagra.3517s0034, Cagra.3517s0054, Cagra.3517s0055, Cagra.3517s0056, Cagra.3519s0007, Cagra.3519s0027, Cagra.3527s0006, Cagra.3527s0012, Cagra.3527s0041, Cagra.3527s0044, Cagra.3528s0008, Cagra.3545s0005, Cagra.3568s0003, Cagra.3631s0012, Cagra.3641s0001, Cagra.3641s0011, Cagra.3641s0014, Cagra.3648s0003,
Cagra.3651s0010, Cagra.3674s0001, Cagra.3675s0017, Cagra.3678s0002, Cagra.3678s0005, Cagra.3678s0006, Cagra.3691s0001, Cagra.3696s0003, Cagra.3696s0012, Cagra.3696s0013, Cagra.3706s0029, Cagra.3706s0038, Cagra.3706s0048, Cagra.3745s0024, Cagra.3775s0001, Cagra.3782s0001, Cagra.3782s0013, Cagra.3784s0001, Cagra.3793s0011, Cagra.3807s0021, Cagra.3807s0036, Cagra.3807s0040, Cagra.3807s0056, Cagra.3807s0060, Cagra.3812s0004,
Cagra.3823s0003, Cagra.3823s0017, Cagra.3834s0009, Cagra.3954s0003, Cagra.3954s0008, Cagra.3954s0016, Cagra.3957s0016, Cagra.3957s0017, Cagra.4003s0013, Cagra.4006s0030, Cagra.4006s0031, Cagra.4006s0033, Cagra.4031s0013, Cagra.4031s0052, Cagra.4044s0004, Cagra.4044s0006, Cagra.4082s0006, Cagra.4091s0026, Cagra.4093s0002, Cagra.4093s0003, Cagra.4093s0005, Cagra.4093s0011, Cagra.4093s0028, Cagra.4097s0001, Cagra.4118s0006,
Cagra.4122s0002, Cagra.4138s0002, Cagra.4138s0006, Cagra.4138s0026, Cagra.4138s0033, Cagra.4138s0042, Cagra.4153s0018, Cagra.4153s0022, Cagra.4169s0008, Cagra.4169s0009, Cagra.4190s0002, Cagra.4190s0003, Cagra.4191s0001, Cagra.4205s0010, Cagra.4239s0007, Cagra.4243s0006, Cagra.4243s0007, Cagra.4243s0009, Cagra.4290s0019, Cagra.4306s0001, Cagra.4306s0007, Cagra.4306s0012, Cagra.4354s0002, Cagra.4354s0005, Cagra.4354s0006,
Cagra.4354s0007, Cagra.4354s0018, Cagra.4354s0022, Cagra.4354s0027, Cagra.4354s0030, Cagra.4395s0002, Cagra.4395s0012, Cagra.4395s0016, Cagra.4395s0017, Cagra.4395s0036, Cagra.4395s0058, Cagra.4395s0064, Cagra.4395s0074, Cagra.4395s0085, Cagra.4395s0104, Cagra.4395s0129, Cagra.4395s0136, Cagra.4395s0141, Cagra.4395s0143, Cagra.4395s0169, Cagra.4395s0188, Cagra.4395s0199, Cagra.4395s0218, Cagra.4395s0221, Cagra.4396s0013,
Cagra.4396s0030, Cagra.4396s0034, Cagra.4396s0039, Cagra.4399s0008, Cagra.4415s0004, Cagra.4431s0001, Cagra.4440s0003, Cagra.4440s0005, Cagra.4456s0016, Cagra.4491s0010, Cagra.4539s0001, Cagra.4553s0001, Cagra.4553s0031, Cagra.4586s0003, Cagra.4610s0003, Cagra.4643s0005, Cagra.4669s0003, Cagra.4673s0002, Cagra.4686s0011, Cagra.4694s0002, Cagra.4694s0006, Cagra.4698s0007, Cagra.4849s0004, Cagra.4858s0001, Cagra.4894s0010,
Cagra.4894s0015, Cagra.4909s0004, Cagra.4909s0021, Cagra.4909s0039, Cagra.4909s0040, Cagra.4909s0044, Cagra.4909s0046, Cagra.4961s0002, Cagra.5013s0004, Cagra.5013s0007, Cagra.5017s0005, Cagra.5070s0012, Cagra.5118s0029, Cagra.5180s0003, Cagra.5222s0003, Cagra.5224s0008, Cagra.5249s0009, Cagra.5249s0010, Cagra.5249s0015, Cagra.5249s0023, Cagra.5278s0002, Cagra.5323s0012, Cagra.5380s0001, Cagra.5380s0003, Cagra.5414s0012,
Cagra.5414s0016, Cagra.5414s0022, Cagra.5414s0030, Cagra.5414s0031, Cagra.5414s0051, Cagra.5416s0005, Cagra.5416s0009, Cagra.5478s0001, Cagra.5478s0002, Cagra.5494s0016, Cagra.5497s0011, Cagra.5497s0019, Cagra.5497s0027, Cagra.5497s0029, Cagra.5525s0002, Cagra.5527s0003, Cagra.5557s0004, Cagra.5557s0005, Cagra.5588s0008, Cagra.5641s0020, Cagra.5641s0026, Cagra.5641s0048, Cagra.5647s0009, Cagra.5647s0048, Cagra.5711s0002,
Cagra.5742s0006, Cagra.5742s0007, Cagra.5742s0010, Cagra.5770s0001, Cagra.5770s0003, Cagra.5770s0007, Cagra.5862s0005, Cagra.5862s0009, Cagra.5862s0018, Cagra.5905s0008, Cagra.6008s0004, Cagra.6011s0016, Cagra.6019s0007, Cagra.6049s0003, Cagra.6066s0003, Cagra.6133s0005, Cagra.6152s0004, Cagra.6152s0005, Cagra.6165s0001, Cagra.6197s0009, Cagra.6254s0015, Cagra.6254s0019, Cagra.6254s0020, Cagra.6254s0021, Cagra.6254s0029,
Cagra.6254s0043, Cagra.6296s0001, Cagra.6296s0005, Cagra.6357s0004, Cagra.6400s0006, Cagra.6594s0026, Cagra.6622s0003, Cagra.6622s0015, Cagra.6624s0005, Cagra.6651s0001, Cagra.6652s0006, Cagra.6677s0005, Cagra.6722s0005, Cagra.6777s0002, Cagra.6777s0014, Cagra.6777s0025, Cagra.6814s0003, Cagra.6845s0037, Cagra.6845s0057, Cagra.6942s0009, Cagra.6942s0036, Cagra.6943s0013, Cagra.6943s0033, Cagra.6946s0001, Cagra.6952s0011,
Cagra.7094s0005, Cagra.7127s0004, Cagra.7127s0005, Cagra.7199s0001, Cagra.7220s0003, Cagra.7242s0005, Cagra.7242s0006, Cagra.7254s0015, Cagra.7352s0002, Cagra.7393s0010, Cagra.7423s0001, Cagra.7458s0002, Cagra.7458s0007, Cagra.7458s0012, Cagra.7484s0003, Cagra.7520s0006, Cagra.7526s0013, Cagra.7654s0003, Cagra.7712s0002, Cagra.7786s0003, Cagra.7786s0010, Cagra.7848s0001, Cagra.7888s0001, Cagra.8005s0004, Cagra.8005s0011,
Cagra.8005s0017, Cagra.8005s0021, Cagra.8005s0026, Cagra.8024s0011, Cagra.8062s0001, Cagra.8123s0003, Cagra.8164s0006, Cagra.8164s0010, Cagra.8164s0011, Cagra.8193s0004, Cagra.8209s0004, Cagra.8209s0006, Cagra.8287s0004, Cagra.8320s0001, Cagra.8372s0007, Cagra.8372s0014, Cagra.8472s0006, Cagra.8586s0005, Cagra.8632s0011, Cagra.8635s0001, Cagra.8641s0005, Cagra.8874s0012, Cagra.8888s0001, Cagra.8942s0003, Cagra.8966s0005,
Cagra.9128s0004, Cagra.9217s0005, Cagra.9217s0030, Cagra.9501s0010, Cagra.9536s0025, Cagra.9566s0008, Cagra.9601s0001, Cagra.9680s0001, Cagra.9757s0009, Cagra.9757s0011
